One subsystem of AGORA2 Actinomyces sp HPA0247, a genome-scale metabolic model of Actinomyces sp HPA0247, version 2.01: 9 reactions and 12 genes.

- 2 ATP + L-glutamine + H2O + Bicarbonate => 2 ADP + Carbamoyl phosphate + L-glutamate + 2 H+ + phosphate in the cytosol. Carbamoyl-Phosphate Synthase (Glutamine-Hydrolysing) (EC 6.3.5.5), encoded by HMPREF1478_RS08435 and HMPREF1478_RS08440. Rhea 18636; KEGG R00575; MetaNetX MNXR96485.
- L-aspartate + Carbamoyl phosphate => N-Carbamoyl-L-aspartate + H+ + phosphate in the cytosol. aspartate carbamoyltransferase (EC 2.1.3.2), encoded by HMPREF1478_RS08425. Rhea 20016; KEGG R01397; MetaNetX MNXR96080.
- (S)-dihydroorotate + H2O <=> N-Carbamoyl-L-aspartate + H+ in the cytosol. Dihydroorotase (EC 3.5.2.3), encoded by HMPREF1478_RS08430. Rhea 24299; KEGG R01993; MetaNetX MNXR97428.
- ATP + L-glutamine + H2O + UTP => ADP + CTP + L-glutamate + 2 H+ + phosphate in the cytosol. CTP Synthase (Glutamine) (EC 6.3.4.2), encoded by HMPREF1478_RS08160. Rhea 26429; KEGG R00573; MetaNetX MNXR96945.
- (S)-dihydroorotate + Ubiquinone-8 => Orotate + Ubiquinol-8 in the cytosol. dihydoorotic acid dehydrogenase (quinone8) (EC 1.3.5.2), encoded by HMPREF1478_RS05530. MetaNetX MNXR68704.
- Orotate + 5-Phospho-alpha-D-ribose 1-diphosphate => Orotidine 5-phosphate + Diphosphate in the cytosol. Orotidine-5-phosphate pyrophosphate phosphoribosyltransferase (EC 2.4.2.10), encoded by HMPREF1478_RS02075. MetaNetX MNXR69599.
- H+ + Orotidine 5-phosphate => CO2 + UMP in the cytosol. Orotidine-5-Phosphate Decarboxylase (EC 4.1.1.23), encoded by HMPREF1478_RS08445. Rhea 11599; KEGG R00965; MetaNetX MNXR102190.
- (S)-dihydroorotate + Menaquinone 8 => Menaquinol 8 + Orotate in the cytosol. dihydroorotic acid (menaquinone-8) (EC 1.3.5.2), encoded by HMPREF1478_RS05530. MetaNetX MNXR26702.
- alpha-D-Ribose 5-phosphate + uracil <=> H2O + Pseudouridine 5-phosphate in the cytosol. yUMP synthetase (EC 4.2.1.70), encoded by (HMPREF1478_RS09960 and HMPREF1478_RS01420) or (HMPREF1478_RS09655 and HMPREF1478_RS08630 and unknown genes. MetaNetX MNXR70083.

Subsystem: Pyrimidine synthesis